Organism: Thalassovita gelatinovora. Proteins placed by automatic annotation (unreviewed entries).

Sub-pathway: (S)-dihydroorotate from bicarbonate
Step 1 of 3: carbamoyl-phosphate synthase (glutamine-hydrolyzing) (EC 6.3.5.5); glutaminase (EC 3.5.1.2). Genes: carA (TG4357_02457, A0A0N7LVJ8)
  hydrogencarbonate + L-glutamine + 2 ATP + H2O = carbamoyl phosphate + L-glutamate + 2 ADP + phosphate + 2 H(+) [RHEA:18633]
  L-glutamine + H2O = L-glutamate + NH4(+) [RHEA:15889]
Step 1 of 3: carbamoyl-phosphate synthase (glutamine-hydrolyzing) (EC 6.3.5.5); carbamoyl-phosphate synthase (ammonia) (EC 6.3.4.16). Genes: carB (TG4357_03293, A0A0P1FJ11)
  hydrogencarbonate + L-glutamine + 2 ATP + H2O = carbamoyl phosphate + L-glutamate + 2 ADP + phosphate + 2 H(+) [RHEA:18633]
  hydrogencarbonate + NH4(+) + 2 ATP = carbamoyl phosphate + 2 ADP + phosphate + 2 H(+) [RHEA:18029]
Step 2 of 3: aspartate carbamoyltransferase (EC 2.1.3.2). Genes: pyrB (TG4357_02859, A0A0P1FGI6)
  carbamoyl phosphate + L-aspartate = N-carbamoyl-L-aspartate + phosphate + H(+) [RHEA:20013]
Step 3 of 3: dihydroorotase (EC 3.5.2.3). Genes: pyrC_2 (TG4357_03566, A0A0P1G8Q3)
  (S)-dihydroorotate + H2O = N-carbamoyl-L-aspartate + H(+) [RHEA:24296]

Sub-pathway: orotate from (S)-dihydroorotate (quinone route)
Step 1 of 1: dihydroorotate dehydrogenase (quinone) (EC 1.3.5.2). Genes: pyrD (TG4357_00987, A0A0N7LUN1)
  (S)-dihydroorotate + a quinone = orotate + a quinol [RHEA:30187]

Sub-pathway: UMP from orotate
Step 1 of 2: orotate phosphoribosyltransferase (EC 2.4.2.10). Genes: pyrE (TG4357_03565, A0A0P1FK06)
  orotidine 5'-phosphate + diphosphate = orotate + 5-phospho-alpha-D-ribose 1-diphosphate [RHEA:10380]
Step 2 of 2: orotidine-5'-phosphate decarboxylase (EC 4.1.1.23). Genes: pyrF (TG4357_01688, A0A0P1G0B2)
  orotidine 5'-phosphate + H(+) = UMP + CO2 [RHEA:11596]

Pathway: UMP biosynthesis via de novo pathway (pyrimidine metabolism) in Thalassovita gelatinovora.
